Clusters of the STRING functional association network
Organism: Priestia endophytica
Each line gives the genes, then the name.

BEH_07885, BEH_07890, BEH_07895, BEH_07900, BEH_07905, BEH_07910, BEH_07915, BEH_07920, BEH_10795, BEH_10800, BEH_10805, BEH_10810 -> Mostly uncharacterized, incl. HNH nuclease, and O-methyltransferase domain
BEH_07900, BEH_07905, BEH_07910, BEH_07915, BEH_07920 -> Mixed, incl. O-methyltransferase domain, and Asparagine metabolic process
BEH_10425, BEH_10975, BEH_12015, BEH_12020, BEH_13575 -> Major facilitator, sugar transporter-like, and Symporter activity
BEH_07540, BEH_07545, BEH_07550, BEH_07555, BEH_07560 -> Mixed, incl. Helix-turn-helix XRE-family like proteins, and Kinase activity
BEH_12170, BEH_12175, BEH_12180, BEH_12185, BEH_12370, BEH_12385, BEH_12390 -> Mixed, incl. Cro/C1-type helix-turn-helix domain, and Signal
BEH_00480, BEH_00590, cysS, BEH_16500, BEH_16505, BEH_21480 -> Cysteine biosynthetic process from serine, and tRNA synthetases class I (M)
BEH_17375, BEH_17380, BEH_17385, BEH_17390, BEH_17395, BEH_17400 -> Mixed, incl. Protein of unknown function, DUF600
BEH_07590, BEH_07595, BEH_07600, BEH_07605, BEH_07610, BEH_07620, BEH_07625, BEH_07630, BEH_07635, BEH_07640, BEH_07645, BEH_07650 -> Uncharacterized
BEH_07620, BEH_07625, BEH_07630, BEH_07635, BEH_07640, BEH_07645, BEH_07650 -> Uncharacterized
BEH_07590, BEH_07595, BEH_07600, BEH_07605, BEH_07610 -> Uncharacterized
BEH_07680, BEH_07685, BEH_07690, BEH_07695, BEH_07700 -> Uncharacterized
BEH_07725, BEH_07730, BEH_07735, BEH_07740, BEH_07745, BEH_07750, BEH_07755, BEH_07760, BEH_07765, BEH_07770, BEH_07775, BEH_07780, BEH_07785, BEH_07790, BEH_07795 -> Uncharacterized
BEH_07745, BEH_07750, BEH_07755, BEH_07760, BEH_07765, BEH_07770, BEH_07775 -> Uncharacterized
BEH_07495, BEH_07500, BEH_07505, BEH_07510, BEH_07515, BEH_07520, BEH_07525 -> Uncharacterized
BEH_07390, BEH_07395, BEH_07400, BEH_07405, BEH_07410, BEH_07415 -> Uncharacterized
BEH_07460, BEH_07465, BEH_07470, BEH_07475, BEH_07480 -> Uncharacterized
trpE, BEH_00490, aroK, BEH_11410, BEH_14690, BEH_15410, aroQ-2, aroE, BEH_15425, BEH_16020, BEH_16085, aroA, BEH_18810, hisC, trpA, trpB, trpF, trpC, trpD, trpE-2, aroB, aroC, aroE-2, pheA, BEH_20540, BEH_21310, hisI, hisF, hisA, hisH, hisB, hisD, hisG, hisZ -> Aromatic amino acid family biosynthetic process, and Histidine biosynthetic process
trpE, BEH_00490, aroK, BEH_15410, aroQ-2, aroE, BEH_15425, BEH_16020, BEH_16085, aroA, BEH_18810, trpA, trpB, trpF, trpC, trpD, trpE-2, aroB, aroC, aroE-2, pheA, BEH_20540 -> Aromatic amino acid family biosynthetic process
trpE, BEH_00490, aroK, BEH_16020, BEH_16085, aroA, BEH_18810, trpA, trpB, trpF, trpC, trpD, trpE-2, aroB, aroC, aroE-2 -> Aromatic amino acid family biosynthetic process
trpA, trpB, trpF, trpC, trpD, trpE-2 -> Tryptophan biosynthesis
BEH_16085, aroA, aroB, aroC, aroE-2 -> Chorismate metabolic process
BEH_11410, hisC, hisI, hisF, hisA, hisH, hisB, hisD, hisG, hisZ -> Histidine biosynthetic process
hisF, hisA, hisH, hisB, hisD -> Histidine biosynthesis
proB, proA, BEH_02300, BEH_02420, BEH_03195, argC, argJ, argB, argD, carA, BEH_03740, BEH_04215, rocD, BEH_04230, BEH_05255, BEH_06850, BEH_08055, BEH_08060, hutP, hutH, hutU, hutI, BEH_08795, BEH_08800, BEH_08805, proC, BEH_09000, rocA, BEH_09350, BEH_09765, BEH_11880, BEH_12090, BEH_12460, aguA, proA-2, proB-2, proC-2, BEH_15755, BEH_16220, BEH_16905, BEH_17575, BEH_17590, BEH_17595, BEH_17610, BEH_17615, carB-2, BEH_18685, BEH_18980, proC-3, BEH_19345, proC-4, speH, argH, argG, BEH_21640, rocD-2, BEH_22435, BEH_23635, speE -> Glutamine family amino acid metabolic process, and Carbon-nitrogen hydrolase
proB, proA, BEH_02300, BEH_02420, BEH_03195, argC, argJ, argB, argD, carA, BEH_03740, BEH_04215, rocD, BEH_04230, BEH_06850, BEH_08055, BEH_08060, proC, BEH_09000, rocA, BEH_09350, BEH_11880, BEH_12460, proA-2, proB-2, proC-2, BEH_15755, BEH_16220, BEH_16905, BEH_17575, BEH_17610, BEH_17615, carB-2, BEH_18980, proC-3, proC-4, argH, argG, rocD-2, BEH_22435 -> Glutamine family amino acid biosynthetic process, and Aldehyde dehydrogenase, glutamic acid active site
BEH_02300, BEH_02420, BEH_03195, argC, argJ, argB, argD, carA, BEH_03740, BEH_04215, rocD, BEH_04230, BEH_06850, BEH_08055, BEH_08060, BEH_09000, rocA, BEH_09350, BEH_11880, BEH_12460, BEH_15755, BEH_16220, BEH_16905, BEH_17575, BEH_17610, BEH_17615, carB-2, BEH_18980, argH, argG, rocD-2, BEH_22435 -> Glutamine family amino acid biosynthetic process, and Aldehyde dehydrogenase, glutamic acid active site
BEH_02300, BEH_03195, argC, argJ, argB, argD, carA, BEH_03740, BEH_04215, BEH_06850, BEH_08055, BEH_08060, BEH_12460, BEH_15755, BEH_16905, BEH_17575, BEH_17610, BEH_17615, carB-2, BEH_18980, argH, argG, rocD-2 -> Glutamine family amino acid biosynthetic process, and Glutamate dehydrogenase
argC, argJ, argB, argD, carA, BEH_03740, BEH_04215, BEH_12460, carB-2, argH, argG, rocD-2 -> Arginine biosynthesis, and Arginase
argC, argJ, argB, argD, argH, argG -> Arginine biosynthesis
